Tyrosine metabolism in Bacteroides plebeius M12 DSM 17135
Subsystem of AGORA2 Bacteroides plebeius M12 DSM 17135, a genome-scale metabolic model of Bacteroides plebeius M12 DSM 17135, version 2.01. It holds 5 reactions and 8 genes.

1. Arogenate dehydrogenase (NAD+), EC 1.3.1.43
   L-Arogenate + NAD+ ⇌ CO2 + NADH + L-tyrosine  (cytosol)
   Genes: 484018.6.2545_24.peg

2. 2-iminoacetate synthase
   S-Adenosyl-L-methionine + NADPH + L-tyrosine ⇌ 5-Deoxyadenosine + H+ + Iminoglycine + L-methionine + NADP+ + p-Cresol  (cytosol)
   Genes: 484018.6.1444.peg or 484018.6.3121.peg

3. Tyrosine Transaminase, EC 2.6.1.1, 2.6.1.5, 2.6.1.57, 2.6.1.9
   2-Oxoglutarate + L-tyrosine ⇌ 3-(4-hydroxyphenyl)pyruvate + L-glutamate  (cytosol)
   Genes: 484018.6.1782_21.peg or 484018.6.2029_20.peg or 484018.6.2543_16_21.peg or 484018.6.2543_16_21.peg or 484018.6.28_21.peg

4. prephenate dehydrogenase, EC 1.3.1.12
   NAD+ + Prephenate → 3-(4-hydroxyphenyl)pyruvate + CO2 + NADH  (cytosol)
   Genes: 484018.6.2545_24.peg

5. PrephenateNADP+ oxidoreductase(decarboxylating), EC 1.3.1.13
   NADP+ + Prephenate → 3-(4-hydroxyphenyl)pyruvate + CO2 + NADPH  (cytosol)
   Genes: 484018.6.peg.2545